Membrane Lipid Metabolism in Kangiella koreensis DSM 16069
Subsystem of EMBL GEMs Kangiella koreensis DSM 16069, a genome-scale metabolic model of Kangiella koreensis DSM 16069. It holds 55 reactions and 28 genes.
The model file names no subsystems; reactions are grouped by the subsystem or pathway that their identifiers have in BiGG, VMH, KEGG or MetaCyc, so a group may be only a fragment of its pathway.

1. Acyl-CoA dehydrogenase (butanoyl-CoA), EC 1.3.99.3
   Butanoyl-CoA + FAD <-> Crotonoyl-CoA + FADH2  (cytosol)
   Genes: WP_012800733.1 or WP_012800992.1 or WP_012801092.1 or WP_012801334.1

2. 3-hydroxyacyl-CoA dehydratase (3-hydroxybutanoyl-CoA), EC 4.2.1.55
   (S)-3-Hydroxybutanoyl-CoA <-> Crotonoyl-CoA + H2O  (cytosol)
   Genes: WP_012799951.1 or WP_015780943.1 or WP_015780993.1

3. Acyl-CoA dehydrogenase (hexanoyl-CoA), EC 1.3.99.3
   FAD + Hexanoyl-CoA (n-C6:0CoA) <-> FADH2 + Trans-Hex-2-enoyl-CoA  (cytosol)
   Genes: WP_012800733.1 or WP_012800992.1 or WP_012801092.1 or WP_012801334.1

4. 3-hydroxyacyl-CoA dehydratase (3-hydroxyhexanoyl-CoA), EC 4.2.1.74
   (S)-3-Hydroxyhexanoyl-CoA <-> H2O + Trans-Hex-2-enoyl-CoA  (cytosol)
   Genes: WP_012799951.1 or WP_015780943.1 or WP_015780993.1

5. Acyl-CoA dehydrogenase (octanoyl-CoA), EC 1.3.99.3
   FAD + Octanoyl-CoA (n-C8:0CoA) <-> FADH2 + Trans-Oct-2-enoyl-CoA  (cytosol)
   Genes: WP_012800733.1 or WP_012801092.1 or WP_012801334.1

6. 3-hydroxyacyl-CoA dehydratase (3-hydroxyoctanoyl-CoA), EC 4.2.1.74
   (S)-3-Hydroxyoctanoyl-CoA <-> H2O + Trans-Oct-2-enoyl-CoA  (cytosol)
   Genes: WP_012799951.1 or WP_015780943.1 or WP_015780993.1

7. Acyl-CoA dehydrogenase (dodecanoyl-CoA), EC 1.3.99.3
   Dodecanoyl-CoA (n-C12:0CoA) + FAD -> Trans-Dodec-2-enoyl-CoA + FADH2  (cytosol)
   Genes: WP_012800733.1 or WP_012801092.1 or WP_012801334.1

8. 3-hydroxyacyl-CoA dehydratase (3-hydroxydodecanoyl-CoA), EC 4.2.1.74
   (S)-3-Hydroxydodecanoyl-CoA <-> Trans-Dodec-2-enoyl-CoA + H2O  (cytosol)
   Genes: WP_012799951.1 or WP_015780943.1 or WP_015780993.1

9. Acyl-CoA dehydrogenase (tetradecanoyl-CoA), EC 1.3.99.3
   FAD + Tetradecanoyl-CoA (n-C14:0CoA) <-> FADH2 + Trans-Tetradec-2-enoyl-CoA  (cytosol)
   Genes: WP_012800733.1 or WP_012801092.1 or WP_012801334.1

10. 3-cis-2-trans-enoyl-CoA isomerase, EC 5.3.3.8
   Tetradecenoyl-CoA (n-C14:1CoA) <-> Trans-Tetradec-2-enoyl-CoA  (cytosol)
   Genes: WP_012799951.1 or WP_012800164.1 or WP_015780943.1

11. 3-hydroxyacyl-CoA dehydratase (3-hydroxytetradecanoyl-CoA), EC 4.2.1.74
   (S)-3-Hydroxytetradecanoyl-CoA <-> H2O + Trans-Tetradec-2-enoyl-CoA  (cytosol)
   Genes: WP_012799951.1 or WP_015780943.1 or WP_015780993.1

12. Acyl-CoA dehydrogenase (octadecanoyl-CoA)
   FAD + Stearoyl-CoA (n-C18:0CoA) <-> FADH2 + Trans-Octadec-2-enoyl-CoA  (cytosol)
   Genes: WP_012801092.1 or WP_012801334.1

13. 3-cis-2-trans-enoyl-CoA isomerase, EC 5.3.3.8
   Octadecenoyl-CoA (n-C18:1CoA) <-> Trans-Octadec-2-enoyl-CoA  (cytosol)
   Genes: WP_012799951.1 or WP_012800164.1 or WP_015780943.1

14. 3-hydroxyacyl-CoA dehydratase (3-hydroxyoctadecanoyl-CoA), EC 4.2.1.134
   (S)-3-Hydroxyoctadecanoyl-CoA <-> H2O + Trans-Octadec-2-enoyl-CoA  (cytosol)
   Genes: WP_012799951.1 or WP_015780943.1 or WP_015780993.1

15. 3-cis-2-trans-enoyl-CoA isomerase, EC 5.3.3.8
   Hexadecenoyl-CoA (n-C16:1CoA) <-> Trans-Hexadec-2-enoyl-CoA  (cytosol)
   Genes: WP_012799951.1 or WP_012800164.1 or WP_015780943.1

16. Acyl-CoA dehydrogenase (hexadecanoyl-CoA), EC 1.3.99.3
   FAD + Palmitoyl-CoA (n-C16:0CoA) <-> FADH2 + Trans-Hexadec-2-enoyl-CoA  (cytosol)
   Genes: WP_012800733.1 or WP_012801092.1 or WP_012801334.1

17. 3-hydroxyacyl-CoA dehydratase (3-hydroxyhexadecanoyl-CoA), EC 4.2.1.74
   (S)-3-Hydroxyhexadecanoyl-CoA <-> H2O + Trans-Hexadec-2-enoyl-CoA  (cytosol)
   Genes: WP_012799951.1 or WP_015780943.1 or WP_015780993.1

18. Phosphatidic acid synthase (Ecoli)
   Glycerol 3-phosphate + 0.14 Cis-hexadec-9-enoyl-[acyl-carrier protein] (n-C16:1) + 0.04 Myristoyl-ACP (n-C14:0ACP) + Cis-octadec-11-enoyl-[acyl-carrier protein] (n-C18:1) + 0.72 Palmitoyl-ACP (n-C16:0ACP) + 0.1 Cis-tetradec-7-enoyl-[acyl-carrier protein] (n-C14:1) -> 2 Acyl carrier protein + 0.02 Phosphatidate (E.coli)  (cytosol)
   Genes: WP_012800081.1 and WP_012801405.1

19. Acetyl-CoA ACP transacylase, EC 2.3.1.86
   Acyl carrier protein + Acetyl-CoA <-> Acetyl-ACP + CoA  (cytosol)
   Genes: WP_012801119.1 or WP_015781106.1 or WP_015781599.1 or WP_015781602.1 or (WP_012801119.1 and WP_012801122.1)

20. Beta-ketoacyl-ACP synthase, EC 2.3.1.86
   Acetyl-ACP + H+ + Malonyl-[acyl-carrier protein] -> Acyl carrier protein + Acetoacetyl-ACP + CO2  (cytosol)
   Genes: WP_012801123.1 or WP_015781106.1 or WP_015781599.1 or WP_015781602.1

21. Malonyl-CoA-ACP transacylase, EC 2.3.1.86
   Acyl carrier protein + Malonyl-CoA <-> CoA + Malonyl-[acyl-carrier protein]  (cytosol)
   Genes: WP_012801120.1 or (WP_012801120.1 and WP_012801122.1)

22. Beta-ketoacyl-ACP synthase (2), EC 2.3.1.180
   Acetyl-CoA + H+ + Malonyl-[acyl-carrier protein] -> Acetoacetyl-ACP + CO2 + CoA  (cytosol)
   Genes: WP_012801119.1 or WP_015781599.1 or WP_015781602.1

23. 3-hydroxy-myristoyl-ACP synthesis
   Dodecanoyl-ACP (n-C12:0ACP) + 2 H+ + Malonyl-[acyl-carrier protein] + NADPH -> (R)-3-Hydroxytetradecanoyl-[acyl-carrier protein] + Acyl carrier protein + CO2 + NADP+  (cytosol)
   Genes: (WP_012801121.1 and WP_012801123.1) or (WP_012801121.1 and WP_015781602.1)

24. Malonyl-ACP decarboxylase, EC 4.1.1.87
   H+ + Malonyl-[acyl-carrier protein] -> Acetyl-ACP + CO2  (cytosol)
   Genes: WP_015781106.1 or WP_015781599.1 or WP_015781602.1

25. CDP-Diacylglycerol synthetase (Ecoli)
   CTP + H+ + 0.02 Phosphatidate (E.coli) <-> Diphosphate + 0.02 CDPdiacylglycerol (E coli)  (cytosol)
   Genes: WP_015780922.1

26. Phosphatidylserine syntase (Ecoli)
   L-Serine + 0.02 CDPdiacylglycerol (E coli) <-> CMP + H+ + 0.02 Phosphatidylserine (Ecoli)  (cytosol)

27. Phosphatidylserine decarboxylase (Ecoli), EC 4.1.1.65
   H+ + 0.02 Phosphatidylserine (Ecoli) -> CO2 + 0.02 Phosphatidylethanolamine (ecoli)  (cytosol)
   Genes: WP_012800443.1

28. Acetyl-CoA C-acetyltransferase, EC 2.3.1.9
   2 Acetyl-CoA <-> Acetoacetyl-CoA + CoA  (cytosol)
   Genes: WP_012799952.1 or WP_015780994.1

29. 3-hydroxyacyl-CoA dehydrogenase (acetoacetyl-CoA), EC 1.1.1.35
   Acetoacetyl-CoA + H+ + NADH <-> (S)-3-Hydroxybutanoyl-CoA + NAD+  (cytosol)
   Genes: WP_012799951.1 or WP_015780993.1

30. 3-hydroxyacyl-CoA dehydrogenase (acetoacetyl-CoA), EC 1.1.1.35
   (S)-3-Hydroxybutanoyl-CoA + NAD+ -> Acetoacetyl-CoA + H+ + NADH  (cytosol)
   Genes: WP_012799951.1 or WP_012800164.1 or WP_015780993.1 or WP_015781001.1

31. 3-ketoacyl-CoA thiolase, EC 2.3.1.9
   Acetoacetyl-CoA + CoA -> 2 Acetyl-CoA  (cytosol)
   Genes: WP_012799952.1 or WP_012800993.1 or WP_015780994.1

32. Acetyl-CoA C-acyltransferase (butanoyl-CoA) (r), EC 2.3.1.9
   Acetyl-CoA + Butanoyl-CoA <-> 3-Oxohexanoyl-CoA + CoA  (cytosol)
   Genes: WP_012799952.1 or WP_015780994.1

33. 3-hydroxyacyl-CoA dehydrogenase (3-oxohexanoyl-CoA), EC 1.1.1.35
   3-Oxohexanoyl-CoA + H+ + NADH <-> (S)-3-Hydroxyhexanoyl-CoA + NAD+  (cytosol)
   Genes: WP_012799951.1 or WP_015780993.1

34. 3-hydroxyacyl-CoA dehydrogenase (3-oxohexanoyl-CoA), EC 1.1.1.35
   (S)-3-Hydroxyhexanoyl-CoA + NAD+ -> 3-Oxohexanoyl-CoA + H+ + NADH  (cytosol)
   Genes: WP_012799951.1 or WP_012800164.1 or WP_015780993.1 or WP_015781001.1

35. Acetyl-CoA C-acyltransferase (hexanoyl-CoA) (r), EC 2.3.1.9
   Acetyl-CoA + Hexanoyl-CoA (n-C6:0CoA) <-> 3-Oxooctanoyl-CoA + CoA  (cytosol)
   Genes: WP_012799952.1 or WP_015780994.1

36. 3-hydroxyacyl-CoA dehydrogenase (3-oxooctanoyl-CoA), EC 1.1.1.35
   3-Oxooctanoyl-CoA + H+ + NADH <-> (S)-3-Hydroxyoctanoyl-CoA + NAD+  (cytosol)
   Genes: WP_012799951.1 or WP_015780993.1

37. 3-hydroxyacyl-CoA dehydrogenase (3-oxooctanoyl-CoA), EC 1.1.1.35
   (S)-3-Hydroxyoctanoyl-CoA + NAD+ -> 3-Oxooctanoyl-CoA + H+ + NADH  (cytosol)
   Genes: WP_012799951.1 or WP_012800164.1 or WP_015780993.1 or WP_015781001.1

38. Acetyl-CoA C-acyltransferase (octanoyl-CoA) (r), EC 2.3.1.9
   Acetyl-CoA + Octanoyl-CoA (n-C8:0CoA) <-> 3-Oxodecanoyl-CoA + CoA  (cytosol)
   Genes: WP_012799952.1 or WP_015780994.1

39. 3-hydroxyacyl-CoA dehydrogenase (3-oxodecanoyl-CoA), EC 1.1.1.35
   3-Oxodecanoyl-CoA + H+ + NADH <-> (S)-3-Hydroxydecanoyl-CoA + NAD+  (cytosol)
   Genes: WP_012799951.1 or WP_015780993.1

40. 3-hydroxyacyl-CoA dehydratase (3-hydroxydecanoyl-CoA), EC 4.2.1.74
   (S)-3-Hydroxydecanoyl-CoA <-> Trans-Dec-2-enoyl-CoA + H2O  (cytosol)
   Genes: WP_012799951.1 or WP_015780943.1 or WP_015780993.1

41. Acyl-CoA dehydrogenase (decanoyl-CoA), EC 1.3.99.3
   Decanoyl-CoA (n-C10:0CoA) + FAD <-> Trans-Dec-2-enoyl-CoA + FADH2  (cytosol)
   Genes: WP_012800733.1 or WP_012801092.1 or WP_012801334.1

42. 3-hydroxyacyl-CoA dehydrogenase (3-oxodecanoyl-CoA), EC 1.1.1.35
   (S)-3-Hydroxydecanoyl-CoA + NAD+ -> 3-Oxodecanoyl-CoA + H+ + NADH  (cytosol)
   Genes: WP_012799951.1 or WP_012800164.1 or WP_015780993.1 or WP_015781001.1

43. Acetyl-CoA C-acyltransferase (dodecanoyl-CoA) (r), EC 2.3.1.9
   Acetyl-CoA + Dodecanoyl-CoA (n-C12:0CoA) <-> 3-Oxotetradecanoyl-CoA + CoA  (cytosol)
   Genes: WP_012799952.1 or WP_015780994.1

44. 3-hydroxyacyl-CoA dehydrogenase (3-oxotetradecanoyl-CoA), EC 1.1.1.35
   3-Oxotetradecanoyl-CoA + H+ + NADH <-> (S)-3-Hydroxytetradecanoyl-CoA + NAD+  (cytosol)
   Genes: WP_012799951.1 or WP_015780993.1

45. 3-hydroxyacyl-CoA dehydrogenase (3-oxotetradecanoyl-CoA), EC 1.1.1.35
   (S)-3-Hydroxytetradecanoyl-CoA + NAD+ -> 3-Oxotetradecanoyl-CoA + H+ + NADH  (cytosol)
   Genes: WP_012799951.1 or WP_012800164.1 or WP_015780993.1 or WP_015781001.1

46. Acetyl-CoA C-acyltransferase (tetradecanoyl-CoA) (r), EC 2.3.1.9
   Acetyl-CoA + Tetradecanoyl-CoA (n-C14:0CoA) <-> 3-Oxohexadecanoyl-CoA + CoA  (cytosol)
   Genes: WP_012799952.1 or WP_015780994.1

47. 3-hydroxyacyl-CoA dehydrogenase (3-oxohexadecanoyl-CoA), EC 1.1.1.35
   3-Oxohexadecanoyl-CoA + H+ + NADH <-> (S)-3-Hydroxyhexadecanoyl-CoA + NAD+  (cytosol)
   Genes: WP_012799951.1 or WP_015780993.1

48. 3-hydroxyacyl-CoA dehydrogenase (3-oxohexadecanoyl-CoA), EC 1.1.1.35
   (S)-3-Hydroxyhexadecanoyl-CoA + NAD+ -> 3-Oxohexadecanoyl-CoA + H+ + NADH  (cytosol)
   Genes: WP_012799951.1 or WP_012800164.1 or WP_015780993.1 or WP_015781001.1

49. Acetyl-CoA acyltransferase (hexadecanoyl-CoA), (r)
   3-Oxooctadecanoyl-CoA + CoA <-> Acetyl-CoA + Palmitoyl-CoA (n-C16:0CoA)  (cytosol)
   Genes: WP_012799952.1 or WP_015780994.1

50. Acetyl-CoA carboxylase, EC 6.4.1.2
   Acetyl-CoA + ATP + Bicarbonate -> ADP + H+ + Malonyl-CoA + Phosphate  (cytosol)
   Genes: WP_012800190.1 and WP_012800191.1 and WP_012801410.1 and WP_015780895.1

51. Acetyl-CoA C-acyltransferase (decanoyl-CoA) (r), EC 2.3.1.9
   3-Oxododecanoyl-CoA + CoA -> Acetyl-CoA + Decanoyl-CoA (n-C10:0CoA)  (cytosol)
   Genes: WP_012799952.1 or WP_015780994.1

52. 3-hydroxyacyl-CoA dehydrogenase (3-oxododecanoyl-CoA), EC 1.1.1.35
   3-Oxododecanoyl-CoA + H+ + NADH <-> (S)-3-Hydroxydodecanoyl-CoA + NAD+  (cytosol)
   Genes: WP_012799951.1 or WP_015780993.1

53. 3-hydroxyacyl-CoA dehydrogenase (3-oxododecanoyl-CoA), EC 1.1.1.35
   (S)-3-Hydroxydodecanoyl-CoA + NAD+ -> 3-Oxododecanoyl-CoA + H+ + NADH  (cytosol)
   Genes: WP_012799951.1 or WP_012800164.1 or WP_015780993.1 or WP_015781001.1

54. 3-hydroxyacyl-CoA dehydrogenase (3-oxooctadecanoyl-CoA), peroxisomal, EC 1.1.1.35
   3-Oxooctadecanoyl-CoA + H+ + NADH <-> (S)-3-Hydroxyoctadecanoyl-CoA + NAD+  (cytosol)
   Genes: WP_012799951.1 or WP_015780993.1

55. 3-hydroxyacyl-CoA dehydrogenase (3-oxooctadecanoyl-CoA), EC 1.1.1.35
   (S)-3-Hydroxyoctadecanoyl-CoA + NAD+ -> 3-Oxooctadecanoyl-CoA + H+ + NADH  (cytosol)
   Genes: WP_012799951.1 or WP_012800164.1 or WP_015780993.1